FMN biosynthesis in Waddlia chondrophila WSU 86-1044

Class: Cofactor biosynthesis. Proteins placed by automatic annotation (unreviewed entries).

Sub-pathway: FMN from riboflavin (ATP route)
Step 1 of 1: riboflavin kinase (EC 2.7.1.26); FAD synthase (EC 2.7.7.2). Genes: ribF (wcw_0855, D6YVR0)
  riboflavin + ATP = FMN + ADP + H(+) [RHEA:14357]
  FMN + ATP + H(+) = FAD + diphosphate [RHEA:17237]
